L-lysine biosynthesis via DAP pathway in Myroides marinus

Class: Amino-acid biosynthesis. Proteins placed by automatic annotation (unreviewed entries).

Sub-pathway: (S)-tetrahydrodipicolinate from L-aspartate
Step 1 of 4: aspartate kinase (EC 2.7.2.4). Genes: AV926_15375 (A0A161S9N6), AV926_01755 (A0A163VW79)
  L-aspartate + ATP = 4-phospho-L-aspartate + ADP [RHEA:23776]
Step 1 of 4: aspartate kinase (EC 2.7.2.4); homoserine dehydrogenase (EC 1.1.1.3). Genes: AV926_06685 (A0A161U9T9)
  L-aspartate + ATP = 4-phospho-L-aspartate + ADP [RHEA:23776]
  L-homoserine + NAD(+) = L-aspartate 4-semialdehyde + NADH + H(+) [RHEA:15757]
  L-homoserine + NADP(+) = L-aspartate 4-semialdehyde + NADPH + H(+) [RHEA:15761]
Step 1 of 4: aspartate kinase (EC 2.7.2.4); homoserine dehydrogenase (EC 1.1.1.3). Genes: AV926_09655 (A0A161U693)
  L-aspartate + ATP = 4-phospho-L-aspartate + ADP [RHEA:23776]
  L-homoserine + NADP(+) = L-aspartate 4-semialdehyde + NADPH + H(+) [RHEA:15761]
  L-homoserine + NAD(+) = L-aspartate 4-semialdehyde + NADH + H(+) [RHEA:15757]
Step 2 of 4: aspartate-semialdehyde dehydrogenase (EC 1.2.1.11). Genes: asd (AV926_01395, A0A163VUH0)
  L-aspartate 4-semialdehyde + phosphate + NADP(+) = 4-phospho-L-aspartate + NADPH + H(+) [RHEA:24284]
Step 3 of 4: 4-hydroxy-tetrahydrodipicolinate synthase (EC 4.3.3.7). Genes: dapA (AV926_11435, A0A161S500)
  L-aspartate 4-semialdehyde + pyruvate = (2S,4S)-4-hydroxy-2,3,4,5-tetrahydrodipicolinate + H2O + H(+) [RHEA:34171]
Step 4 of 4: 4-hydroxy-tetrahydrodipicolinate reductase (EC 1.17.1.8). Genes: dapB (AV926_15640, A0A165QTW5)
  (S)-2,3,4,5-tetrahydrodipicolinate + NADP(+) + H2O = (2S,4S)-4-hydroxy-2,3,4,5-tetrahydrodipicolinate + NADPH + H(+) [RHEA:35331]
  (S)-2,3,4,5-tetrahydrodipicolinate + NAD(+) + H2O = (2S,4S)-4-hydroxy-2,3,4,5-tetrahydrodipicolinate + NADH + H(+) [RHEA:35323]

Sub-pathway: DL-2,6-diaminopimelate from (S)-tetrahydrodipicolinate
Step 1 of 1: diaminopimelate dehydrogenase (EC 1.4.1.16). Genes: AV926_13565 (A0A161SCG1)
  meso-2,6-diaminopimelate + NADP(+) + H2O = (S)-2-amino-6-oxoheptanedioate + NH4(+) + NADPH + H(+) [RHEA:13561]

Sub-pathway: DL-2,6-diaminopimelate from LL-2,6-diaminopimelate
Step 1 of 1: diaminopimelate epimerase (EC 5.1.1.7). Genes: dapF (AV926_03210, A0A164AIQ4)
  (2S,6S)-2,6-diaminopimelate = meso-2,6-diaminopimelate [RHEA:15393]

Sub-pathway: L-lysine from DL-2,6-diaminopimelate
Step 1 of 1: diaminopimelate decarboxylase (EC 4.1.1.20). Genes: lysA (AV926_15380, A0A163WLR0)
  meso-2,6-diaminopimelate + H(+) = L-lysine + CO2 [RHEA:15101]
